MapMan bin: Vesicle trafficking > post-Golgi trafficking > clathrin coated vesicle (CCV) machinery > AP-2 cargo adaptor complex > large subunit alpha (AP2A)
Species: Triticum aestivum
Database: MapMan bin assignment (PLAZA 5.0)
Identifier: 22.3.1.3.1
Parent bin: Vesicle trafficking > post-Golgi trafficking > clathrin coated vesicle (CCV) machinery > AP-2 cargo adaptor complex

Genes assigned to this bin (2):
- LOC123094065 (AP-2 complex subunit alpha-1)
- LOC123106202 (AP-2 complex subunit alpha-1)
